Pathway: Glutathione metabolism - Actimicrobium sp. CCC2.4
KEGG pathway actb00480
Organism: Actimicrobium sp. CCC2.4 (Prokaryotes > Bacteria > Betaproteobacteria > Actimicrobium)
Projected from a reference pathway through KEGG orthologs, so not all of it need apply to this organism.
Class: Metabolism > Metabolism of other amino acids

Glutathione biosynthesis, glutamate => glutathione (module M00118, complete in this genome):
1. L-Glutamate => gamma-L-Glutamyl-L-cysteine. ATP + L-Glutamate + L-Cysteine <=> ADP + Orthophosphate + gamma-L-Glutamyl-L-cysteine (R00894, EC 6.3.2.2). Catalysed by glutamate---cysteine ligase: gshA (RHM62_02550), gshA (RHM62_13675); glutamate---cysteine ligase / carboxylate-amine ligase: RHM62_18675.
2. gamma-L-Glutamyl-L-cysteine => Glutathione. ATP + gamma-L-Glutamyl-L-cysteine + Glycine <=> ADP + Orthophosphate + Glutathione (R00497, EC 6.3.2.3). Catalysed by glutathione synthase: gshB (RHM62_02555).

Further reactions:
5-Oxoproline => L-Glutamate. ATP + 5-Oxoproline + 2 H2O <=> ADP + Orthophosphate + L-Glutamate (R00251, EC 3.5.2.9). Catalysed by 5-oxoprolinase (ATP-hydrolysing): RHM62_09070.
Glutathione => Glutathione disulfide. Hydrogen peroxide + 2 Glutathione <=> Glutathione disulfide + 2 H2O (R00274, EC 1.11.1.9). Catalysed by glutathione peroxidase: RHM62_03340.
Glutathione => Cys-Gly + L-Glutamate. Glutathione + H2O <=> Cys-Gly + L-Glutamate (R00494, EC 3.4.19.13). Catalysed by gamma-glutamyltranspeptidase / glutathione hydrolase: RHM62_11360, RHM62_16300, ggt (RHM62_17370).
Cys-Gly => Glycine + L-Cysteine. Cys-Gly + H2O <=> L-Cysteine + Glycine (R00899, EC 3.4.11.1, 3.4.11.2). Catalysed by leucyl aminopeptidase: RHM62_07500; aminopeptidase N: pepN (RHM62_05840).
Glutathione + L-Amino acid => (5-L-Glutamyl)-L-amino acid + Cys-Gly. Glutathione + L-Amino acid <=> Cys-Gly + (5-L-Glutamyl)-L-amino acid (R01262, EC 2.3.2.2). Catalysed by gamma-glutamyltranspeptidase / glutathione hydrolase: RHM62_11360, RHM62_16300, ggt.
RX + Glutathione => R-S-Glutathione. RX + Glutathione <=> Halide + R-S-Glutathione (R03522, EC 2.5.1.18). Catalysed by glutathione S-transferase: RHM62_03230, RHM62_07365, RHM62_08730, RHM62_09005, RHM62_10475, RHM62_10940, RHM62_11750, RHM62_13330.
R-S-Glutathione => R-S-Cysteinylglycine + L-Glutamate. R-S-Glutathione + H2O <=> R-S-Cysteinylglycine + L-Glutamate (R03916, EC 2.3.2.2). Catalysed by gamma-glutamyltranspeptidase / glutathione hydrolase: RHM62_11360, RHM62_16300, ggt.
R-S-Cysteinylglycine => S-Substituted L-cysteine + Glycine. R-S-Cysteinylglycine + H2O <=> S-Substituted L-cysteine + Glycine (R04951, EC 3.4.11.1, 3.4.11.2). Catalysed by leucyl aminopeptidase: RHM62_07500; aminopeptidase N: pepN.
Glutathione <=> Cys-Gly + 5-Oxoproline (R11861, EC 4.3.2.7). Catalysed by glutathione-specific gamma-glutamylcyclotransferase: RHM62_10765.
Glutathione => Glutathione disulfide. 2 Glutathione + ROOH <=> Glutathione disulfide + H2O + ROH (R12578, EC 1.11.1.27). Catalysed by glutaredoxin/glutathione-dependent peroxiredoxin: RHM62_04365.
NADP+ => NADPH. Isocitrate + NADP+ <=> 2-Oxoglutarate + CO2 + NADPH + H+ (R00267, EC 1.1.1.42). Catalysed by isocitrate dehydrogenase: icd (RHM62_17230).
NADP+ => NADPH. beta-D-Glucose 6-phosphate + NADP+ <=> D-Glucono-1,5-lactone 6-phosphate + NADPH + H+ (R02736, EC 1.1.1.363, 1.1.1.49). Catalysed by glucose-6-phosphate 1-dehydrogenase: zwf (RHM62_01245), zwf (RHM62_07110).

Modules complete in this genome:
Glutathione biosynthesis, glutamate => glutathione (M00118)
